Organism: Brassica rapa FPsc
Source: Brapa_fpscCyc enzyme list, placed on PMN pathways by enzyme name (computationally predicted pathway/genome database)

Reaction steps:
1. dioxygen + α-linolenate => 13(S)-HPOTE (EC 1.13.11.12)
   enzyme: linolenate 13S-lipoxygenase, encoded by Brara.I04828, Brara.H02469, Brara.G02544, Brara.G02545, Brara.B01730, Brara.G01999, Brara.G02567, Brara.G02543, Brara.G02542, Brara.B01571, Brara.B02031
2. 13(S)-HPOTE => H2O + (9Z,13S,15Z)-12,13-epoxyoctadeca-9,11,15-trienoate (EC 4.2.1.92)
   enzyme: allene oxide synthase, encoded by Brara.B02484, Brara.C04433
3. (9Z,13S,15Z)-12,13-epoxyoctadeca-9,11,15-trienoate => 12-oxo-cis-10,15-phytodienoate (EC 5.3.99.6)
   enzyme: allene oxide cyclase, encoded by Brara.I02155, Brara.F03322, Brara.F03321, Brara.H02612, Brara.I02157
4. H+ + NADPH + 12-oxo-cis-10,15-phytodienoate => NADP+ + 3-oxo-2-(cis-2'-pentenyl)-cyclopentane-1-octanoate (EC 1.3.1.42)
   enzyme: 12-oxophytodienoate reductase, encoded by Brara.F01868, Brara.I04802, Brara.H02826, Brara.B02193, Brara.C04059, Brara.J01847
5. 3-oxo-2-(cis-2'-pentenyl)-cyclopentane-1-octanoate + coenzyme A + ATP => 3-oxo-2-(cis-2'-pentenyl)-cyclopentane-1-octanoyl-CoA + AMP + diphosphate (EC 6.2.1)
   enzyme: 3-oxo-2-(2'-[Z]-pentenyl)cyclopentane-1-octanoate CoA ligase, encoded by Brara.F01460, Brara.F01459, Brara.I02144, Brara.H02327, Brara.H02329, Brara.H02326, Brara.H02328, Brara.G01099, Brara.B03845, Brara.B00067, Brara.A01009
6. 3-oxo-2-(cis-2'-pentenyl)-cyclopentane-1-octanoyl-CoA + dioxygen => 3-oxo-2-(cis-2'-pentenyl)-cyclopentane-1-(E-octa-2-enoyl)-CoA + hydrogen peroxide (EC 1.3.3.6)
   enzyme: fatty-acyl coenzyme A oxidase, encoded by Brara.A01859, Brara.C01789
7. 3-oxo-2-(cis-2'-pentenyl)-cyclopentane-1-(E-octa-2-enoyl)-CoA + H2O => 3-oxo-2-(cis-2'-pentenyl)-cyclopentane-1-(3R-hydroxyoctanoyl)-CoA (EC 4.2.1.17)
   no enzyme is linked to this step in the database
8. NAD+ + 3-oxo-2-(cis-2'-pentenyl)-cyclopentane-1-(3R-hydroxyoctanoyl)-CoA => NADH + H+ + 3-oxo-2-(cis-2'-pentenyl)-cyclopentane-1-(3-oxooctanoyl)-CoA (EC 1.1.1.35)
   no enzyme is linked to this step in the database
9. 3-oxo-2-(cis-2'-pentenyl)-cyclopentane-1-(3-oxooctanoyl)-CoA + coenzyme A => 3-oxo-2-(cis-2'-pentenyl)-cyclopentane-1-hexanoyl-CoA + acetyl-CoA (EC 2.3.1.16)
   no enzyme is linked to this step in the database
10. 3-oxo-2-(cis-2'-pentenyl)-cyclopentane-1-hexanoyl-CoA + dioxygen => 3-oxo-2-(cis-2'-pentenyl)-cyclopentane-1-(E-hexa-2-enoyl)-CoA + hydrogen peroxide (EC 1.3.3.6)
   enzyme: fatty-acyl coenzyme A oxidase, encoded by Brara.A01859, Brara.C01789
11. 3-oxo-2-(cis-2'-pentenyl)-cyclopentane-1-(E-hexa-2-enoyl)-CoA + H2O => 3-oxo-2-(cis-2'-pentenyl)-cyclopentane-1-(3R-hydroxyhexanoyl)-CoA (EC 4.2.1.17)
   no enzyme is linked to this step in the database
12. NAD+ + 3-oxo-2-(cis-2'-pentenyl)-cyclopentane-1-(3R-hydroxyhexanoyl)-CoA => NADH + H+ + 3-oxo-2-(cis-2'-pentenyl)-cyclopentane-1-(3-oxohexanoyl)-CoA (EC 1.1.1.35)
   no enzyme is linked to this step in the database
13. 3-oxo-2-(cis-2'-pentenyl)-cyclopentane-1-(3-oxohexanoyl)-CoA + coenzyme A => 3-oxo-2-(cis-2'-pentenyl)-cyclopentane-1-butanoyl-CoA + acetyl-CoA (EC 2.3.1.16)
   no enzyme is linked to this step in the database
14. 3-oxo-2-(cis-2'-pentenyl)-cyclopentane-1-butanoyl-CoA + dioxygen => 3-oxo-2-(cis-2'-pentenyl)-cyclopentane-1-(E-buta-2-enoyl)-CoA + hydrogen peroxide (EC 1.3.3.6)
   no enzyme is linked to this step in the database
15. 3-oxo-2-(cis-2'-pentenyl)-cyclopentane-1-(E-buta-2-enoyl)-CoA + H2O => 3-oxo-2-(cis-2'-pentenyl)-cyclopentane-1-(3R-hydroxybutanoyl)-CoA (EC 4.2.1.17)
   no enzyme is linked to this step in the database
16. NAD+ + 3-oxo-2-(cis-2'-pentenyl)-cyclopentane-1-(3R-hydroxybutanoyl)-CoA => NADH + H+ + 3-oxo-2-(cis-2'-pentenyl)-cyclopentane-1-(3-oxobutanoyl)-CoA (EC 1.1.1.35)
   no enzyme is linked to this step in the database
17. 3-oxo-2-(cis-2'-pentenyl)-cyclopentane-1-(3-oxobutanoyl)-CoA + coenzyme A => (+)-7-epi-jasmonoyl-CoA + acetyl-CoA (EC 2.3.1.16)
   no enzyme is linked to this step in the database
18. (+)-7-epi-jasmonoyl-CoA + H2O => H+ + (+)-7-epi-jasmonate + coenzyme A (EC 3.1.2.20)
   no enzyme is linked to this step in the database
19. (+)-7-epi-jasmonate <=> (-)-jasmonate (spontaneous)

Genes (37): Brara.I04828, Brara.H02469, Brara.G02544, Brara.G02545, Brara.B01730, Brara.G01999, Brara.G02567, Brara.G02543, Brara.G02542, Brara.B01571, Brara.B02031, Brara.B02484, Brara.C04433, Brara.I02155, Brara.F03322, Brara.F03321, Brara.H02612, Brara.I02157, Brara.F01868, Brara.I04802, Brara.H02826, Brara.B02193, Brara.C04059, Brara.J01847, Brara.F01460, Brara.F01459, Brara.I02144, Brara.H02327, Brara.H02329, Brara.H02326, Brara.H02328, Brara.G01099, Brara.B03845, Brara.B00067, Brara.A01009, Brara.A01859, Brara.C01789

This is the pathway jasmonic acid biosynthesis

Identifier: PWY-735
Synonyms: jasmonate biosynthesis
Pathway class: Jasmonate Biosynthesis; Fatty Acid Derivative Biosynthesis
Evidence in the reference record: computational

Summary (from the reference record of this pathway):
Jasmonic acid (JA), its cyclic precursors and derivatives are collectively referred to as jasmonates (JAs). Jasmonates are important intracellular regulators mediating diverse developmental processes, such as seed germination, flower and fruit development, leaf abscission, and senescence [PMID 11607536]. In addition, jasmonates induce plant defense responses against a group of pathogens [PMID 10066616] and mechanical or herbivorous insect-driven wounding [PMID 1594598]. JA biosynthesis starts with the conversion of linolenate to 12-oxo-phytodienoate (OPDA) in the chloroplast, by sequential actions of lipoxygenase (LOX), allene oxide synthase (AOS) and allene oxide cyclase (AOC). OPDA once formed in the chloroplast needs to be transported into the peroxisome where it is reduced by OPDA reductase to give rise to 3-oxo-2(cis-2'-pentenyl)-cyclopentane-1-octanoate (OPC8). OPC8, in its CoA form, is converted to JA by shortening six carbons from the octanoate side chain via three cycles of beta oxidation. The final steps of JA synthesis is catalyzed by three core enzymes of the beta-oxidation cycle, acyl-CoA oxidase (ACX), multifunctional protein containing 2-trans-enoyl-CoA hydratase and 3-hydroxyacyl-CoA dehydrogenase activities, and 3-ketoacyl-CoA thiolase (KAT). JA biosynthesis is regulated at the transcriptional level. Strong correlation of gene expression of the Arabidopsis OPR3 (At2g06050) with 13-LOX (At1g72520, At1g17420), AOC (At3g25780), AOS (At5g42650) and OPCL1 (At1g20510) was reported in [PMID 16963437].
